Organism: Lupinus albus
Source: MapMan bin assignment (PLAZA 5.0)

Genes assigned to this bin (3):
- Lalb_Chr02g0159571
- Lalb_Chr21g0318931
- Lalb_Chr02g0159521

MapMan bin: Solute transport > primary active transport > V-type ATPase complex > membrane V0 subcomplex > subunit d
Identifier: 24.1.1.1.3
Parent bin: Solute transport > primary active transport > V-type ATPase complex > membrane V0 subcomplex
